Glycine, serine, alanine, and threonine metabolism in Yersinia frederiksenii ATCC 33641
Subsystem of AGORA2 Yersinia frederiksenii ATCC 33641, a genome-scale metabolic model of Yersinia frederiksenii ATCC 33641, version 2.01. It holds 23 reactions and 35 genes.

1. aspartate kinase, irreversible
   L-aspartate + ATP => 4-Phospho-L-aspartate + ADP  (cytosol)
   Genes: 349966.5.3124.peg or 349966.5.33.peg or 349966.5.3463.peg

2. aspartate-semialdehyde dehydrogenase, EC 1.2.1.11
   L-Aspartate 4-semialdehyde + Nicotinamide adenine dinucleotide phosphate + hydrogenphosphate <=> 4-Phospho-L-aspartate + proton + Nicotinamide adenine dinucleotide phosphate - reduced  (cytosol)
   Genes: 349966.5.2157_2.peg or 349966.5.2494_2.peg or 349966.5.2495_2.peg

3. choline dehydrogenase, EC 1.1.1.-, 1.1.1.1
   Choline + Nicotinamide adenine dinucleotide => betaine aldehyde + proton + Nicotinamide adenine dinucleotide - reduced  (cytosol)
   Genes: g.1009.peg.2551 or g.1009.peg.3127

4. homoserine dehydrogenase (NADH), EC 1.1.1.3
   L-homoserine + Nicotinamide adenine dinucleotide <=> L-Aspartate 4-semialdehyde + proton + Nicotinamide adenine dinucleotide - reduced  (cytosol)
   Genes: 349966.5.3124_1.peg or 349966.5.33_1.peg

5. homoserine dehydrogenase (NADPH), EC 1.1.1.3
   L-homoserine + Nicotinamide adenine dinucleotide phosphate <=> L-Aspartate 4-semialdehyde + proton + Nicotinamide adenine dinucleotide phosphate - reduced  (cytosol)
   Genes: 349966.5.3124.peg or 349966.5.33.peg

6. homoserine kinase, EC 2.7.1.39
   ATP + L-homoserine => ADP + proton + O-phosphonato-L-homoserine(2-)  (cytosol)
   Genes: 349966.5.34_6.peg

7. Threonine Synthase, EC 4.2.3.1
   Water + O-phosphonato-L-homoserine(2-) => hydrogenphosphate + L-threonine  (cytosol)
   Genes: 349966.5.35.peg

8. Threonine aldolase
   L-threonine => Acetaldehyde + Glycine  (cytosol)
   Genes: 349966.5.3162.peg

9. glycine-cleavage complex, EC 1.4.4.2
   Glycine + proton + Lipoylprotein => S-Aminomethyldihydrolipoylprotein + Carbon dioxide  (cytosol)
   Genes: g.1009.peg.651

10. glycine cleavage complex, EC 2.1.2.10
   S-Aminomethyldihydrolipoylprotein + 5,6,7,8-Tetrahydrofolate => Dihydrolipolprotein + 5,10-Methylenetetrahydrofolate + Ammonium  (cytosol)
   Genes: (g.1009.peg.735 and g.1009.peg.643) or g.1009.peg.416

11. glycine-cleavage complex, EC 1.8.1.4
   Dihydrolipolprotein + Nicotinamide adenine dinucleotide => proton + Lipoylprotein + Nicotinamide adenine dinucleotide - reduced  (cytosol)
   Genes: g.1009.peg.2090 or (g.1009.peg.735 and g.1009.peg.651) or unknown genes and g.1009.peg.735)

12. glycine C-acetyltransferase, EC 2.3.1.29
   Acetyl-CoA + Glycine <=> L-2-amino-3-oxobutanoic acid + Coenzyme A  (cytosol)
   Genes: 349966.5.3085_4.peg

13. L-threonine dehydrogenase, EC 1.1.1.103
   Nicotinamide adenine dinucleotide + L-threonine => L-2-amino-3-oxobutanoic acid + proton + Nicotinamide adenine dinucleotide - reduced  (cytosol)
   Genes: 349966.5.3086.peg

14. L-Threonine Deaminase, EC 4.3.1.19
   L-threonine => 2-Oxobutanoate + Ammonium  (cytosol)
   Genes: 349966.5.1261_2.peg or 349966.5.2850_3.peg

15. 3-Phospho-D-glycerateNAD+ 2-oxidoreductase, EC 1.1.1.95
   3-Phospho-D-glycerate + Nicotinamide adenine dinucleotide <=> 3-phosphonatooxypyruvate(3-) + proton + Nicotinamide adenine dinucleotide - reduced  (cytosol)
   Genes: 349966.5.2099.peg or 349966.5.756.peg

16. Phosphoserine Transaminase, EC 2.6.1.52
   3-phosphonatooxypyruvate(3-) + L-glutamate => 2-Oxoglutarate + O-Phospho-L-serine  (cytosol)
   Genes: 349966.5.2826_2.peg

17. Phosphoserine Phosphatase (L-Serine), EC 3.1.3.3
   Water + O-Phospho-L-serine => hydrogenphosphate + L-serine  (cytosol)
   Genes: 349966.5.1666_6.peg or 349966.5.3204_4.peg or 349966.5.7_4.peg

18. L-Serine hydro-lyase (adding homocysteine)
   Hydrogen sulfide + L-serine => L-cysteine + Water  (cytosol)
   Genes: g.1009.peg.599

19. glycine hydroxymethyltransferase
   L-serine + 5,6,7,8-Tetrahydrofolate => Glycine + Water + 5,10-Methylenetetrahydrofolate  (cytosol)
   Genes: 349966.5.1646.peg

20. serine-pyruvate aminotransferase, EC 2.6.1.51
   Pyruvate + L-serine <=> L-alanine + 3-hydroxypyruvate  (cytosol)
   Genes: (g.1009.peg.3451 or g.1009.peg.3096) and (g.1009.peg.3096 or g.1009.peg.3451)

21. glycerate dehydrogenase, EC 1.1.1.29
   proton + 3-hydroxypyruvate + Nicotinamide adenine dinucleotide - reduced <=> D-glycerate + Nicotinamide adenine dinucleotide  (cytosol)
   Genes: (g.1009.peg.1387 or g.1009.peg.1134) or (g.1009.peg.1387 or g.1009.peg.1134) or (g.1009.peg.1387 or g.1009.peg.1134)

22. Glycerate dehydrogenase (NADP), EC 1.1.1.79, 1.1.1.81
   proton + 3-hydroxypyruvate + Nicotinamide adenine dinucleotide phosphate - reduced <=> D-glycerate + Nicotinamide adenine dinucleotide phosphate  (cytosol)
   Genes: (g.1009.peg.1387 or g.1009.peg.1134) or (g.1009.peg.1387 or g.1009.peg.1134)

23. d_Serine deaminase, EC 4.3.1.18
   D-serine => Ammonium + Pyruvate  (cytosol)
   Genes: g.1009.peg.3459

Genes: 349966.5.2157_2.peg, 349966.5.2494_2.peg, 349966.5.2495_2.peg, 349966.5.3124.peg, 349966.5.33.peg, 349966.5.3463.peg, g.1009.peg.2551, g.1009.peg.3127, g.1009.peg.599, g.1009.peg.651, g.1009.peg.735, g.1009.peg.643, g.1009.peg.416, g.1009.peg.2090, 349966.5.1646.peg, 349966.5.3085_4.peg, g.1009.peg.1387, g.1009.peg.1134, 349966.5.3124_1.peg, 349966.5.33_1.peg, 349966.5.34_6.peg, 349966.5.2099.peg, 349966.5.756.peg, 349966.5.2826_2.peg, 349966.5.1666_6.peg, 349966.5.3204_4.peg, 349966.5.7_4.peg, g.1009.peg.3459, g.1009.peg.3451, g.1009.peg.3096, 349966.5.3162.peg, 349966.5.3086.peg, 349966.5.1261_2.peg, 349966.5.2850_3.peg, 349966.5.35.peg